Fe-Mo cofactor biosynthesis in Murinocardiopsis flavida

Class: Cofactor biosynthesis. Proteins placed by automatic annotation (unreviewed entries).

Other members. Genes: CLV63_118120 (A0A2P8D583)
